Pyridoxal 5'-phosphate biosynthesis in Amycolatopsis panacis

Class: Cofactor biosynthesis. Proteins placed by automatic annotation (unreviewed entries).

Member: pyridoxal 5'-phosphate synthase (glutamine hydrolyzing) (EC 4.3.3.6). Genes: pdxS (D5S19_30630, A0A419HKH5)
  aldehydo-D-ribose 5-phosphate + D-glyceraldehyde 3-phosphate + L-glutamine = pyridoxal 5'-phosphate + L-glutamate + phosphate + 3 H2O + H(+) [RHEA:31507]
Member: pyridoxal 5'-phosphate synthase (glutamine hydrolyzing) (EC 4.3.3.6); glutaminase (EC 3.5.1.2). Genes: pdxT (D5S19_30625, A0A419HK65)
  aldehydo-D-ribose 5-phosphate + D-glyceraldehyde 3-phosphate + L-glutamine = pyridoxal 5'-phosphate + L-glutamate + phosphate + 3 H2O + H(+) [RHEA:31507]
  L-glutamine + H2O = L-glutamate + NH4(+) [RHEA:15889]
